Organism: Avicennia marina
Source: MapMan bin assignment (PLAZA 5.0)

Genes assigned to this bin (2):
- MSTRG.8060
- MSTRG.445

MapMan bin: Cell wall organisation > sporopollenin > exine wall formation > exine patterning factor (NEF1)
Identifier: 21.8.3.2
Parent bin: Cell wall organisation > sporopollenin > exine wall formation
